Galactose metabolism in Diploscapter pachys

Class: Carbohydrate metabolism. Proteins placed by automatic annotation (unreviewed entries).

Member: aldose 1-epimerase (EC 5.1.3.3). Genes: WR25_18676 (A0A2A2JA81), WR25_10476 (A0A2A2JBF8), WR25_20064 (A0A2A2KDY0)
  alpha-D-glucose = beta-D-glucose [RHEA:10264]
  alpha-D-galactose = beta-D-galactose [RHEA:28675]
Member: UDP-glucose--hexose-1-phosphate uridylyltransferase (EC 2.7.7.12). Genes: WR25_05100 (A0A2A2J805)
  alpha-D-galactose 1-phosphate + UDP-alpha-D-glucose = alpha-D-glucose 1-phosphate + UDP-alpha-D-galactose [RHEA:13989]
Member: aldose 1-epimerase (EC 5.1.3.3). Genes: WR25_10476 (A0A2A2JAX6), WR25_23369 (A0A2A2JY83), WR25_00106 (A0A2A2K6H9)
  alpha-D-galactose = beta-D-galactose [RHEA:28675]
